Oryzalide A biosynthesis

Organism: Eragrostis tef
Source: Plant Reactome R-ETE-9610720; GO: diterpene phytoalexin biosynthetic process (GO:0051502)

Inferred computationally, by protein orthology, from the curated rice pathway; names of forms and residue numbers follow that pathway's proteins.

Parent pathway: Secondary metabolism

Steps:

Step 1. ent-2alpha-hydroxyisokaurene biosynthesis
Inputs: NADPH + O2 + ent-isokaurene
Outputs: H2O + NADP+ + ent-2α-hydroxyisokaurene
Location: plastid stroma
Catalysed by: Homologues of ent-isokaurene C2-hydroxylase [plastid membrane], ent-isokaurene C2-hydroxylase activity (EC 1.14.14.76)
Where:
  ent-2α-hydroxyisokaurene = 2beta-hydroxy-ent-isokaurene
  Homologues of ent-isokaurene C2-hydroxylase = any of Et_9B_065849, Et_9A_061853, Et_1B_010946, Et_9B_064425, Et_1A_006066

Participating genes (5): Et_1A_006066, Et_1B_010946, Et_9A_061853, Et_9B_064425, Et_9B_065849